Flagellar assembly - Candidatus Thiothrix singaporensis
KEGG pathway this02040
Organism: Candidatus Thiothrix singaporensis (Prokaryotes > Bacteria > other Gammaproteobacteria > Thiothrix)
The steps and any description are KEGG's general ones. This genome's genes are matched to them by orthology.
Class: Cellular Processes > Cell motility

[Genes]
HZT40_03535: sigma-70 family RNA polymerase sigma factor [K03086]
rpoD (HZT40_11395): RNA polymerase sigma factor RpoD [K03086]
HZT40_03705: RNA polymerase factor sigma-54 [K03092]
